Organism: Catalinimonas alkaloidigena. Proteins placed by automatic annotation (unreviewed entries).

Sub-pathway: L-leucine from 3-methyl-2-oxobutanoate
Step 2 of 4: 3-isopropylmalate dehydratase (EC 4.2.1.33). Genes: leuC (SAMN05421823_107184, A0A1G9LVW4), leuD (SAMN05421823_107185, A0A1G9LW17)
  (2R,3S)-3-isopropylmalate = (2S)-2-isopropylmalate [RHEA:32287]
Step 3 of 4: 3-isopropylmalate dehydrogenase (EC 1.1.1.85). Genes: leuB (SAMN05421823_107186, A0A1G9LW96)
  (2R,3S)-3-isopropylmalate + NAD(+) = 4-methyl-2-oxopentanoate + CO2 + NADH [RHEA:32271]
Step 4 of 4: branched-chain-amino-acid transaminase (EC 2.6.1.42). Genes: SAMN05421823_1134 (A0A1G9SUZ0)
  L-valine + 2-oxoglutarate = 3-methyl-2-oxobutanoate + L-glutamate [RHEA:24813]
  L-leucine + 2-oxoglutarate = 4-methyl-2-oxopentanoate + L-glutamate [RHEA:18321]
  L-isoleucine + 2-oxoglutarate = (S)-3-methyl-2-oxopentanoate + L-glutamate [RHEA:24801]

Pathway: L-leucine biosynthesis (amino-acid biosynthesis) in Catalinimonas alkaloidigena.
